Glycine biosynthesis in Streptomyces spinoverrucosus

Class: Amino-acid biosynthesis. Proteins placed by automatic annotation (unreviewed entries).

Sub-pathway: glycine from L-serine
Step 1 of 1: glycine hydroxymethyltransferase (EC 2.1.2.1). Genes: glyA_1 (SSP24_55740, A0A4Y3VQG4), glyA_3 (SSP24_67600, A0A4Y3VST0), glyA_2 (SSP24_61410, A0A4Y3VU67), glyA_4 (SSP24_76430, A0A4Y3VUR6)
  (6R)-5,10-methylene-5,6,7,8-tetrahydrofolate + glycine + H2O = (6S)-5,6,7,8-tetrahydrofolate + L-serine [RHEA:15481]
